One subsystem of EMBL GEMs Thermodesulfobacterium commune DSM 2178, a genome-scale metabolic model of Thermodesulfobacterium commune DSM 2178: 29 reactions and 11 genes.
The model file names no subsystems; reactions are grouped by the subsystem or pathway that their identifiers have in BiGG, VMH, KEGG or MetaCyc, so a group may be only a fragment of its pathway.

1. Murein D,D-endopeptidase (murein4px4px4p) (periplasm)
   H2O + Three disacharide linked murein units (tetrapeptide crosslinked tetrapeptide (A2pm->D-ala) & tetrapeptide corsslinked tetrapeptide (A2pm->D-ala)) (middle of chain) -> Three disacharide linked murein units (tetrapeptide crosslinked tetrapeptide (A2pm->D-ala), one uncrosslinked tetrapaptide) (middle of chain)  (periplasm)

2. Murein lytic transglycosylase (murein4px4p4p) (periplasm)
   Three disacharide linked murein units (tetrapeptide crosslinked tetrapeptide (A2pm->D-ala), one uncrosslinked tetrapaptide) (middle of chain) -> N-Acetyl-D-glucosamine(anhydrous)N-Acetylmuramyl-tetrapeptide + Two disacharide linked murein units, tetrapeptide corsslinked tetrapeptide (A2pm->D-ala) (middle of chain)  (periplasm)
   Genes: WP_051754465.1 or WP_051754580.1 or WP_081856438.1

3. N-Acetyl-D-glucosamine(anhydrous)N-Acetylmuramyl-tetrapeptide amidase (periplasm)
   N-Acetyl-D-glucosamine(anhydrous)N-Acetylmuramyl-tetrapeptide + H2O -> L-alanine-D-glutamate-meso-2,6-diaminoheptanedioate-D-alanine + N-Acetyl-D-glucosamine(anhydrous)N-Acetylmuramic acid  (periplasm)
   Genes: WP_051754543.1

4. Tetrapeptide L,D-carboxypeptidase (periplasm)
   L-alanine-D-glutamate-meso-2,6-diaminoheptanedioate-D-alanine + H2O -> L-alanine-D-glutamate-meso-2,6-diaminoheptanedioate + D-Alanine  (periplasm)

5. GlcNAc-anhMurNAc transport in via proton symport (periplasm)
   N-Acetyl-D-glucosamine(anhydrous)N-Acetylmuramic acid [periplasm] + H+ [periplasm] -> N-Acetyl-D-glucosamine(anhydrous)N-Acetylmuramic acid [cytosol] + H+ [cytosol]
   Genes: WP_081856488.1

6. N-Acetyl-D-glucosamine(anhydrous)N-Acetylmuramyl beta -1,4-N-acetylglucosaminidase
   N-Acetyl-D-glucosamine(anhydrous)N-Acetylmuramic acid + H2O -> N-Acetyl-D-glucosamine + 1,6-anhydrous-N-Acetylmuramate  (cytosol)
   Genes: WP_038061501.1

7. N-acetylglucosamine kinase, EC 2.7.1.59
   N-Acetyl-D-glucosamine + ATP -> N-Acetyl-D-glucosamine 6-phosphate + ADP + H+  (cytosol)

8. 1,6-anhydrous-N-Acetylmuramate kinase
   1,6-anhydrous-N-Acetylmuramate + ATP + H2O -> N-acetylmuramate 6-phosphate + ADP + H+  (cytosol)

9. GlcNAc-anhMurNAc tetrapeptide transport in via proton symport (periplasm)
   N-Acetyl-D-glucosamine(anhydrous)N-Acetylmuramyl-tetrapeptide [periplasm] + H+ [periplasm] -> N-Acetyl-D-glucosamine(anhydrous)N-Acetylmuramyl-tetrapeptide [cytosol] + H+ [cytosol]
   Genes: WP_081856488.1

10. N-Acetyl-D-glucosamine(anhydrous)N-Acetylmuramyl-tetrapeptide amidase
   N-Acetyl-D-glucosamine(anhydrous)N-Acetylmuramyl-tetrapeptide + H2O -> L-alanine-D-glutamate-meso-2,6-diaminoheptanedioate-D-alanine + N-Acetyl-D-glucosamine(anhydrous)N-Acetylmuramic acid  (cytosol)
   Genes: WP_051754543.1

11. Tetrapeptide L,D-carboxypeptidase
   L-alanine-D-glutamate-meso-2,6-diaminoheptanedioate-D-alanine + H2O -> L-alanine-D-glutamate-meso-2,6-diaminoheptanedioate + D-Alanine  (cytosol)
   Genes: WP_038059998.1

12. UDP-N-acetylmuramate:L-alanyl-gamma-D-glutamyl-meso-diaminopimelate ligase
   L-alanine-D-glutamate-meso-2,6-diaminoheptanedioate + ATP + UDP-N-acetylmuramate -> ADP + H+ + Phosphate + UDP-N-acetylmuramoyl-L-alanyl-D-gamma-glutamyl-meso-2,6-diaminopimelate  (cytosol)
   Genes: WP_051754425.1

13. UDP-N-acetylmuramate:L-alanyl-gamma-D-glutamyl-meso-diaminopimelate-D-alanine ligase
   L-alanine-D-glutamate-meso-2,6-diaminoheptanedioate-D-alanine + ATP + UDP-N-acetylmuramate -> ADP + H+ + Phosphate + UDP-N-acetylmuramoyl-L-alanyl-D-gamma-glutamyl-meso-2,6-diaminopimelate-D-alanine  (cytosol)
   Genes: WP_051754425.1

14. UDP-N-acetylmuramoyl-L-alanyl-D-gamma-glutamyl-meso-2,6-diaminopimelate-D-alanine L,D-carboxypeptidase
   H2O + UDP-N-acetylmuramoyl-L-alanyl-D-gamma-glutamyl-meso-2,6-diaminopimelate-D-alanine -> D-Alanine + UDP-N-acetylmuramoyl-L-alanyl-D-gamma-glutamyl-meso-2,6-diaminopimelate  (cytosol)
   Genes: WP_038059998.1

15. N-Acetyl-D-glucosamine(anhydrous)N-Acetylmuramyl-tetrapeptide L,D-carboxypeptidase
   N-Acetyl-D-glucosamine(anhydrous)N-Acetylmuramyl-tetrapeptide + H2O -> D-Alanine + N-Acetyl-D-glucosamine(anhydrous)N-Acetylmuramyl-tripeptide  (cytosol)
   Genes: WP_038059998.1

16. N-Acetyl-D-glucosamine(anhydrous)N-Acetylmuramyl-tripeptide amidase
   N-Acetyl-D-glucosamine(anhydrous)N-Acetylmuramyl-tripeptide + H2O -> L-alanine-D-glutamate-meso-2,6-diaminoheptanedioate + N-Acetyl-D-glucosamine(anhydrous)N-Acetylmuramic acid  (cytosol)
   Genes: WP_051754543.1

17. N-Acetyl-D-glucosamine(anhydrous)N-Acetylmuramyl-tripeptide beta -1,4-N-acetylglucosaminidase
   N-Acetyl-D-glucosamine(anhydrous)N-Acetylmuramyl-tripeptide + H2O -> N-Acetyl-D-glucosamine + 1,6-anhydrous-N-Acetylmuramyl-tripeptide  (cytosol)
   Genes: WP_038061501.1

18. Anhydrous-N-Acetylmuramyl-tripeptide amidase
   1,6-anhydrous-N-Acetylmuramyl-tripeptide + H2O -> L-alanine-D-glutamate-meso-2,6-diaminoheptanedioate + 1,6-anhydrous-N-Acetylmuramate  (cytosol)
   Genes: WP_051754543.1

19. N-Acetyl-D-glucosamine(anhydrous)N-Acetylmuramyl-tetrapeptide beta -1,4-N-acetylglucosaminidase
   N-Acetyl-D-glucosamine(anhydrous)N-Acetylmuramyl-tetrapeptide + H2O -> N-Acetyl-D-glucosamine + 1,6-anhydrous-N-Acetylmuramyl-tetrapeptide  (cytosol)
   Genes: WP_038061501.1

20. Anhydrous-N-Acetylmuramyl-tetrapeptide amidase
   1,6-anhydrous-N-Acetylmuramyl-tetrapeptide + H2O -> L-alanine-D-glutamate-meso-2,6-diaminoheptanedioate-D-alanine + 1,6-anhydrous-N-Acetylmuramate  (cytosol)
   Genes: WP_051754543.1

21. Anhydrous-N-Acetylmuramyl-tetrapeptide L,D-carboxypeptidase
   1,6-anhydrous-N-Acetylmuramyl-tetrapeptide + H2O -> D-Alanine + 1,6-anhydrous-N-Acetylmuramyl-tripeptide  (cytosol)
   Genes: WP_038059998.1

22. Murein D,D-endopeptidase (murein4px4p) (periplasm)
   H2O + Two disacharide linked murein units, tetrapeptide corsslinked tetrapeptide (A2pm->D-ala) (middle of chain) -> Two linked disacharide tetrapeptide murein units (uncrosslinked, middle of chain)  (periplasm)

23. Murein lytic transglycosylase (murein4p4p) (periplasm)
   Two linked disacharide tetrapeptide murein units (uncrosslinked, middle of chain) -> 2 N-Acetyl-D-glucosamine(anhydrous)N-Acetylmuramyl-tetrapeptide  (periplasm)
   Genes: WP_051754465.1 or WP_051754580.1 or WP_081856438.1

24. Murein L,D-endopeptidase (murein3px3p) (periplasm)
   H2O + Two disacharide linked murein units, tripeptide crosslinked tripeptide (A2pm->A2pm) (middle of chain) -> Two linked disacharide tripeptide murein units (uncrosslinked, middle of chain)  (periplasm)
   Genes: WP_022854913.1 or WP_038062691.1 or WP_081856505.1

25. Murein lytic transglycosylase (murein3p3p) (periplasm)
   Two linked disacharide tripeptide murein units (uncrosslinked, middle of chain) -> 2 N-Acetyl-D-glucosamine(anhydrous)N-Acetylmuramyl-tripeptide  (periplasm)
   Genes: WP_051754465.1 or WP_051754580.1 or WP_081856438.1

26. N-Acetyl-D-glucosamine(anhydrous)N-Acetylmuramyl-tripeptide amidase (periplasm)
   N-Acetyl-D-glucosamine(anhydrous)N-Acetylmuramyl-tripeptide + H2O -> L-alanine-D-glutamate-meso-2,6-diaminoheptanedioate + N-Acetyl-D-glucosamine(anhydrous)N-Acetylmuramic acid  (periplasm)
   Genes: WP_051754543.1

27. GlcNAc-anhMurNAc tripeptide transport in via proton symport (periplasm)
   N-Acetyl-D-glucosamine(anhydrous)N-Acetylmuramyl-tripeptide [periplasm] + H+ [periplasm] -> N-Acetyl-D-glucosamine(anhydrous)N-Acetylmuramyl-tripeptide [cytosol] + H+ [cytosol]
   Genes: WP_081856488.1

28. Murein L,D-endopeptidase (murein5px3p) (periplasm)
   H2O + Two disacharide linked murein units, pentapeptide corsslinked tripeptide (A2pm->A2pm) (middle of chain) -> Two linked disacharide pentapeptide and tripeptide murein units (uncrosslinked, middle of chain)  (periplasm)
   Genes: WP_022854913.1 or WP_038062691.1 or WP_081856505.1

29. Murein lytic transglycosylase (murein4p3p) (periplasm)
   Two linked disacharide tetrapeptide and tripeptide murein units (uncrosslinked, middle of chain) -> N-Acetyl-D-glucosamine(anhydrous)N-Acetylmuramyl-tripeptide + N-Acetyl-D-glucosamine(anhydrous)N-Acetylmuramyl-tetrapeptide  (periplasm)
   Genes: WP_051754465.1 or WP_051754580.1 or WP_081856438.1

Genes: WP_038059998.1, WP_051754543.1, WP_038061501.1, WP_081856488.1, WP_022854913.1, WP_038062691.1, WP_081856505.1, WP_051754465.1, WP_051754580.1, WP_081856438.1, WP_051754425.1

Subsystem: Murein Recycling